Mitophagy - yeast - Candidozyma auris
KEGG pathway caur04139
Organism: Candidozyma auris (Eukaryotes > Fungi > Ascomycetes > Pichiomycetes)
The steps and any description are KEGG's general ones. This genome's genes are matched to them by orthology.
Class: Cellular Processes > Transport and catabolism

Mitophagy, which refers to the selective elimination of impaired or excessive mitochondria, is considered to be the main mechanism for mitochondria quality and quantity control. In yeast, oxidative stress or inhibition of TOR induces expression of Agt32, the indispensable mitochondrial outer membrane receptor. Direct phosphorylation of Atg32 by CK2 triggers mitophagy, and two mitogen-activated protein kinase (MAPK) signal transduction pathways are also important in this process. Atg11 is an adaptor protein for selective autophagy, and recruits the cargo to the phagophore assembly site (PAS), where the autophagosome is generated. Then Atg32-Atg8 interaction enhances the formation of the autophagosome surrounding the mitochondria, which finally fuses with vacuoles for degradation. Atg32-Atg11 interaction may also be regulated by Yme1-mediated processing of Atg32, as well as by mitochondrial fission machinery. Some factors have been suggested to positively or negatively regulate the mitophagy via different mechanisms, including Atg1, Atg33, Mss4, Fmc1, Mdm38, Mip1, and Ubp3-Bre5 deubiquitination complex.

Interactions and regulation (reference wiring, genes placed by orthology):
- Key: -> activation, -| inhibition, => induced expression, =| repressed expression, --- binding, -+- dissociation, ..> indirect effect, -/- lost interaction, ... state change.
- Sirolimus (JAN/USAN/INN) is linked to CJI96_0002986 [MTOR] (relation type not given)
- CJI96_0002986 [MTOR] -> the complex of CJI96_0000760 [SNRPD3] + CJI96_0002041 [SIN3A]

Genes:
- CJI96_0002986: phosphatidylinositol kinase-related protein kinase TOR1 [K07203; EC 2.7.11.1]
- CJI96_0000760: mRNA splicing protein SMD3 [K11088]
- CJI96_0002041: transcriptional regulator SIN3 [K11644]
- CJI96_0003834: i-AAA protease YME1 [K08955; EC 3.4.24.-]
- CJI96_0000580: hypothetical_protein [K11244]
- CJI96_0001014: protein kinase
